Purine and Pyrimidine Biosynthesis in Desulfotomaculum acetoxidans DSM 771
Subsystem of EMBL GEMs Desulfotomaculum acetoxidans DSM 771, a genome-scale metabolic model of Desulfotomaculum acetoxidans DSM 771. It holds 23 reactions and 26 genes.
The model file names no subsystems; reactions are grouped by the subsystem or pathway that their identifiers have in BiGG, VMH, KEGG or MetaCyc, so a group may be only a fragment of its pathway.

reaction | equation | compartment | EC | gene rule | PMID
Adenylosuccinate synthase | L-Aspartate + GTP + IMP -> N6-(1,2-Dicarboxyethyl)-AMP + GDP + 2 H+ + Phosphate | cytosol | 6.3.4.4 | WP_012813427.1 | -
Adenylsuccinate lyase | N6-(1,2-Dicarboxyethyl)-AMP <-> AMP + Fumarate | cytosol | 4.3.2.2 | WP_015756361.1 or WP_015759239.1 | -
Adenylosuccinate lyase | (S)-2-[5-Amino-1-(5-phospho-D-ribosyl)imidazole-4-carboxamido]succinate <-> 5-Amino-1-(5-Phospho-D-ribosyl)imidazole-4-carboxamide + Fumarate | cytosol | 4.3.2.2 | WP_015756361.1 or WP_015759239.1 | -
Phosphoribosylaminoimidazolecarboxamide formyltransferase | 10-Formyltetrahydrofolate + 5-Amino-1-(5-Phospho-D-ribosyl)imidazole-4-carboxamide <-> 5-Formamido-1-(5-phospho-D-ribosyl)imidazole-4-carboxamide + 5,6,7,8-Tetrahydrofolate | cytosol | 2.1.2.3 | WP_015756366.1 | -
IMP cyclohydrolase | H2O + IMP <-> 5-Formamido-1-(5-phospho-D-ribosyl)imidazole-4-carboxamide | cytosol | 3.5.4.10 | WP_015756366.1 | -
Phosphoribosylglycinamide formyltransferase | 10-Formyltetrahydrofolate + N1-(5-Phospho-D-ribosyl)glycinamide <-> N2-Formyl-N1-(5-phospho-D-ribosyl)glycinamide + H+ + 5,6,7,8-Tetrahydrofolate | cytosol | 2.1.2.2 | WP_042315352.1 | -
Phosphoribosylformylglycinamidine synthase | ATP + N2-Formyl-N1-(5-phospho-D-ribosyl)glycinamide + L-Glutamine + H2O -> ADP + 2-(Formamido)-N1-(5-phospho-D-ribosyl)acetamidine + L-Glutamate + H+ + Phosphate | cytosol | 6.3.5.3 | WP_015757883.1 and WP_015757884.1 | -
Phosphoribosylaminoimidazole synthase | ATP + 2-(Formamido)-N1-(5-phospho-D-ribosyl)acetamidine -> ADP + 5-amino-1-(5-phospho-D-ribosyl)imidazole + 2 H+ + Phosphate | cytosol | 6.3.3.1 | WP_015756364.1 | -
Phosphoribosylaminoimidazole carboxylase | 5-amino-1-(5-phospho-D-ribosyl)imidazole + ATP + Bicarbonate -> 5-phosphoribosyl-5-carboxyaminoimidazole + ADP + H+ + Phosphate | cytosol | 6.3.4.18 | WP_015757652.1 | -
Phosphoribosylaminoimidazole carboxylase (mutase rxn) | 5-amino-1-(5-phospho-D-ribosyl)imidazole-4-carboxylate <-> 5-phosphoribosyl-5-carboxyaminoimidazole | cytosol | 5.4.99.18 | WP_015757652.1 | -
Aspartate carbamoyltransferase | L-Aspartate + Carbamoyl phosphate -> N-Carbamoyl-L-aspartate + H+ + Phosphate | cytosol | 2.1.3.2 | WP_015757867.1 | -
Dihydroorotase | (S)-Dihydroorotate + H2O <-> N-Carbamoyl-L-aspartate + H+ | cytosol | 3.5.2.3 | WP_015757866.1 | -
CTP synthase (glutamine) | ATP + L-Glutamine + H2O + UTP -> ADP + CTP + L-Glutamate + 2 H+ + Phosphate | cytosol | 6.3.4.2 | WP_012813469.1 | -
Dihydroorotic acid (menaquinone-8) | (S)-Dihydroorotate + Menaquinone 8 -> Menaquinol 8 + Orotate | cytosol | - | WP_015757862.1 and WP_087943743.1 | -
Orotate phosphoribosyltransferase | Orotidine 5'-phosphate + Diphosphate <-> Orotate + 5-Phospho-alpha-D-ribose 1-diphosphate | cytosol | 2.4.2.10 | WP_042317151.1 | -
Glutamine phosphoribosyldiphosphate amidotransferase | L-Glutamine + H2O + 5-Phospho-alpha-D-ribose 1-diphosphate -> L-Glutamate + Diphosphate + 5-Phospho-beta-D-ribosylamine | cytosol | 2.4.2.14 | WP_015756363.1 | -
Phosphoribosylglycinamide synthase | ATP + Glycine + 5-Phospho-beta-D-ribosylamine <-> ADP + N1-(5-Phospho-D-ribosyl)glycinamide + H+ + Phosphate | cytosol | 6.3.4.13 | WP_015756367.1 | -
IMP dehydrogenase | H2O + IMP + NAD+ -> H+ + NADH + Xanthosine 5'-phosphate | cytosol | 1.1.1.205 | WP_015758263.1 or WP_015758531.1 or WP_015758737.1 | -
GMP synthase | ATP + Ammonium + Xanthosine 5'-phosphate -> AMP + GMP + 2 H+ + Diphosphate | cytosol | 6.3.5.2 | WP_015756640.1 or WP_087943723.1 | -
Guanylate kinase  GMPdATP | DATP + GMP <-> DADP + GDP | cytosol | 2.7.4.8 | WP_015757832.1 | -
GMP synthase | ATP + L-Glutamine + H2O + Xanthosine 5'-phosphate -> AMP + L-Glutamate + GMP + 2 H+ + Diphosphate | cytosol | 6.3.5.2 | WP_015756640.1 or WP_015758333.1 or WP_087943723.1 | -
Orotidine-5'-phosphate decarboxylase | H+ + Orotidine 5'-phosphate -> CO2 + UMP | cytosol | 4.1.1.23 | WP_015757861.1 | -
Phosphoribosylaminoimidazolesuccinocarboxamide synthase | 5-amino-1-(5-phospho-D-ribosyl)imidazole-4-carboxylate + L-Aspartate + ATP -> (S)-2-[5-Amino-1-(5-phospho-D-ribosyl)imidazole-4-carboxamido]succinate + ADP + H+ + Phosphate | cytosol | 6.3.2.6 | WP_015756362.1 | -